# Cell cycle organisation > DNA replication > elongation > DNA polymerase delta complex > component POLD3

Organism: Miscanthus sinensis
Source: MapMan bin assignment (PLAZA 5.0)

Genes assigned to this bin (2):
- Misin06G013900
- MisinT197100

Identifier: 13.2.3.2.3
Parent bin: Cell cycle organisation > DNA replication > elongation > DNA polymerase delta complex
